# Gorai.008G086000 targets

Organism: Gossypium raimondii
Source: PlantRegMap
Method: promoter scan with the factor's binding motif, no further support

Genes with the motif in their promoter (578):
Gorai.006G187000, Gorai.008G046600, Gorai.008G276300, Gorai.013G095000, Gorai.006G151000, Gorai.007G141600, Gorai.013G074300, Gorai.010G066700, Gorai.004G059300, Gorai.012G089700, Gorai.004G170800, Gorai.002G234300, Gorai.013G086400, Gorai.006G142000, Gorai.005G144300, Gorai.009G111100, Gorai.005G258200, Gorai.001G021400, Gorai.009G270700, Gorai.012G085800, Gorai.007G150100, Gorai.010G038900, Gorai.007G312800, Gorai.008G114700, Gorai.009G244000,
Gorai.009G211800, Gorai.004G159600, Gorai.010G237200, Gorai.001G222100, Gorai.009G199100, Gorai.009G379300, Gorai.011G242700, Gorai.009G071500, Gorai.003G030900, Gorai.010G179800, Gorai.013G237100, Gorai.006G180200, Gorai.007G366500, Gorai.009G450900, Gorai.006G068200, Gorai.006G157100, Gorai.004G250700, Gorai.004G144800, Gorai.003G078000, Gorai.013G139300, Gorai.007G241300, Gorai.003G129300, Gorai.007G122900, Gorai.004G090100, Gorai.004G032500,
Gorai.001G026200, Gorai.005G127200, Gorai.002G074800, Gorai.012G175100, Gorai.001G034300, Gorai.001G161000, Gorai.011G026800, Gorai.010G039100, Gorai.010G057900, Gorai.007G026900, Gorai.008G140100, Gorai.001G232000, Gorai.007G226500, Gorai.001G175000, Gorai.010G230500, Gorai.009G202500, Gorai.006G208300, Gorai.011G138900, Gorai.009G301700, Gorai.002G097000, Gorai.008G174900, Gorai.009G010800, Gorai.005G077500, Gorai.013G036300, Gorai.008G055100,
Gorai.007G105900, Gorai.001G100800, Gorai.007G007500, Gorai.003G175800, Gorai.013G038900, Gorai.004G204600, Gorai.001G052000, Gorai.009G073900, Gorai.003G168200, Gorai.013G179100, Gorai.012G109400, Gorai.008G277200, Gorai.007G101800, Gorai.013G075000, Gorai.009G178800, Gorai.008G259500, Gorai.012G133700, Gorai.010G019000, Gorai.009G235400, Gorai.013G240800, Gorai.011G210000, Gorai.012G086900, Gorai.013G004700, Gorai.012G168100, Gorai.009G162900,
Gorai.008G126700, Gorai.001G160600, Gorai.013G081100, Gorai.006G264100, Gorai.010G105700, Gorai.006G005400, Gorai.013G059400, Gorai.008G099200, Gorai.010G111300, Gorai.008G161600, Gorai.013G067100, Gorai.008G279600, Gorai.006G009700, Gorai.013G147200, Gorai.003G032900, Gorai.003G109600, Gorai.005G161700, Gorai.003G049700, Gorai.009G027800, Gorai.013G204900, Gorai.009G061100, Gorai.006G148700, Gorai.012G050400, Gorai.009G002400, Gorai.011G280500,
Gorai.004G015800, Gorai.003G145700, Gorai.009G446700, Gorai.011G256500, Gorai.012G056900, Gorai.002G034400, Gorai.006G046900, Gorai.007G253300, Gorai.003G109300, Gorai.013G009900, Gorai.006G216100, Gorai.001G158400, Gorai.003G152500, Gorai.012G124900, Gorai.005G211500, Gorai.004G184900, Gorai.007G160000, Gorai.N015200, Gorai.009G408400, Gorai.007G034200, Gorai.007G232700, Gorai.005G098700, Gorai.003G174800, Gorai.006G041000, Gorai.010G168000,
Gorai.001G228800, Gorai.007G149200, Gorai.001G165100, Gorai.010G076700, Gorai.004G071200, Gorai.007G380000, Gorai.013G236300, Gorai.004G071700, Gorai.N016600, Gorai.013G013600, Gorai.N023200, Gorai.006G187600, Gorai.009G204400, Gorai.007G043000, Gorai.011G263700, Gorai.013G217700, Gorai.011G000700, Gorai.009G284300, Gorai.001G092000, Gorai.012G127000, Gorai.003G098300, Gorai.006G179200, Gorai.009G392600, Gorai.003G005900, Gorai.003G067800,
Gorai.005G085200, Gorai.012G013700, Gorai.011G095600, Gorai.011G280700, Gorai.013G260600, Gorai.007G058600, Gorai.002G191000, Gorai.008G160400, Gorai.002G158400, Gorai.010G042500, Gorai.007G273900, Gorai.009G219500, Gorai.010G045300, Gorai.007G338800, Gorai.008G172200, Gorai.007G255600, Gorai.003G128000, Gorai.008G033700, Gorai.008G098000, Gorai.009G042400, Gorai.004G001300, Gorai.009G082000, Gorai.004G210700, Gorai.001G226700, Gorai.009G184400,
Gorai.012G132700, Gorai.007G229700, Gorai.003G162900, Gorai.009G111000, Gorai.013G061600, Gorai.013G028500, Gorai.007G217000, Gorai.012G127900, Gorai.004G242700, Gorai.012G136000, Gorai.012G173900, Gorai.011G284900, Gorai.013G169900, Gorai.008G070700, Gorai.008G173500, Gorai.005G184300, Gorai.004G293100, Gorai.004G191600, Gorai.007G300200, Gorai.001G040300, Gorai.001G011500, Gorai.009G233800, Gorai.012G159000, Gorai.008G107000, Gorai.001G232300,
Gorai.009G168700, Gorai.006G051700, Gorai.001G080800, Gorai.007G207500, Gorai.004G135800, Gorai.009G089100, Gorai.001G166400, Gorai.008G030500, Gorai.006G242100, Gorai.003G071800, Gorai.009G225000, Gorai.009G451300, Gorai.008G114200, Gorai.006G197000, Gorai.008G234100, Gorai.013G236800, Gorai.010G110300, Gorai.012G062900, Gorai.005G133900, Gorai.011G270800, Gorai.007G033900, Gorai.007G226700, Gorai.008G280600, Gorai.005G017000, Gorai.008G238200,
Gorai.001G201000, Gorai.002G067300, Gorai.005G010800, Gorai.013G074200, Gorai.011G233300, Gorai.002G142400, Gorai.004G043200, Gorai.013G228100, Gorai.013G056300, Gorai.003G155400, Gorai.007G189500, Gorai.008G035300, Gorai.003G095300, Gorai.007G253600, Gorai.005G255000, Gorai.009G377600, Gorai.007G228600, Gorai.006G102300, Gorai.007G039100, Gorai.002G102400, Gorai.011G131200, Gorai.002G065700, Gorai.003G175000, Gorai.009G353000, Gorai.012G043900,
Gorai.011G087100, Gorai.011G187500, Gorai.009G111900, Gorai.001G178400, Gorai.002G076100, Gorai.008G186100, Gorai.013G129400, Gorai.004G100900, Gorai.011G172100, Gorai.007G079600, Gorai.008G116300, Gorai.013G136800, Gorai.013G035900, Gorai.004G189100, Gorai.003G086600, Gorai.012G087200, Gorai.005G019800, Gorai.012G057100, Gorai.007G373900, Gorai.012G122900, Gorai.010G215500, Gorai.007G055300, Gorai.009G444900, Gorai.012G081000, Gorai.005G164100,
Gorai.007G345900, Gorai.003G076700, Gorai.008G058700, Gorai.007G046200, Gorai.004G177800, Gorai.005G164000, Gorai.001G159500, Gorai.004G246400, Gorai.008G210400, Gorai.004G120100, Gorai.012G133100, Gorai.011G249300, Gorai.012G074500, Gorai.013G082100, Gorai.004G205600, Gorai.005G208700, Gorai.006G179100, Gorai.011G058800, Gorai.007G195800, Gorai.013G071400, Gorai.011G152000, Gorai.002G119100, Gorai.002G166700, Gorai.007G067700, Gorai.007G130200,
Gorai.008G111600, Gorai.009G230700, Gorai.002G039100, Gorai.009G212000, Gorai.006G002100, Gorai.005G183800, Gorai.007G196300, Gorai.006G189800, Gorai.011G240100, Gorai.002G114000, Gorai.010G162400, Gorai.006G242200, Gorai.003G032000, Gorai.005G162800, Gorai.012G161400, Gorai.004G051400, Gorai.010G068300, Gorai.008G286300, Gorai.009G004100, Gorai.004G015300, Gorai.011G050000, Gorai.009G306200, Gorai.005G076000, Gorai.005G030600, Gorai.001G211700,
Gorai.009G150600, Gorai.007G060200, Gorai.007G266100, Gorai.006G139900, Gorai.005G135100, Gorai.001G171300, Gorai.009G082500, Gorai.006G218400, Gorai.002G000900, Gorai.002G037500, Gorai.001G264800, Gorai.011G079600, Gorai.002G169800, Gorai.006G147300, Gorai.003G102000, Gorai.010G013600, Gorai.009G228800, Gorai.004G270200, Gorai.008G286700, Gorai.009G163200, Gorai.010G150800, Gorai.007G194200, Gorai.012G122800, Gorai.006G039800, Gorai.002G095800,
Gorai.008G189800, Gorai.012G065700, Gorai.001G090300, Gorai.010G139600, Gorai.010G071400, Gorai.009G253400, Gorai.004G074200, Gorai.003G137300, Gorai.002G196000, Gorai.007G096000, Gorai.006G081700, Gorai.001G014500, Gorai.003G160900, Gorai.011G193000, Gorai.007G273800, Gorai.009G063200, Gorai.005G072000, Gorai.002G034600, Gorai.008G204200, Gorai.004G070300, Gorai.003G182700, Gorai.008G054100, Gorai.012G026500, Gorai.010G217000, Gorai.003G139200,
Gorai.006G086800, Gorai.002G106400, Gorai.008G033000, Gorai.002G045000, Gorai.006G026000, Gorai.001G082100, Gorai.004G128500, Gorai.006G257300, Gorai.002G118100, Gorai.004G004200, Gorai.009G113100, Gorai.010G078000, Gorai.013G237000, Gorai.010G153700, Gorai.013G270100, Gorai.013G066800, Gorai.004G029500, Gorai.006G013400, Gorai.006G049700, Gorai.002G009000, Gorai.004G267700, Gorai.004G173600, Gorai.007G214500, Gorai.003G033900, Gorai.009G210100,
Gorai.001G109500, Gorai.009G366700, Gorai.007G019800, Gorai.006G011400, Gorai.009G063100, Gorai.009G048000, Gorai.002G240500, Gorai.009G015300, Gorai.004G087900, Gorai.013G002800, Gorai.006G262600, Gorai.009G088000, Gorai.012G149300, Gorai.007G262400, Gorai.009G211100, Gorai.007G119300, Gorai.010G204900, Gorai.003G062300, Gorai.001G129800, Gorai.011G141600, Gorai.008G206600, Gorai.002G083400, Gorai.008G149800, Gorai.010G064800, Gorai.002G260400,
Gorai.002G013600, Gorai.008G237700, Gorai.013G028100, Gorai.009G224100, Gorai.013G113200, Gorai.013G181500, Gorai.004G252500, Gorai.009G384500, Gorai.008G216700, Gorai.004G147700, Gorai.002G075700, Gorai.012G084600, Gorai.002G171800, Gorai.011G090600, Gorai.013G263400, Gorai.009G228700, Gorai.013G053700, Gorai.007G223300, Gorai.009G139300, Gorai.004G121600, Gorai.012G014600, Gorai.008G249100, Gorai.013G057700, Gorai.010G031800, Gorai.006G256700,
Gorai.012G086500, Gorai.009G348700, Gorai.007G206200, Gorai.003G058400, Gorai.003G179200, Gorai.005G179400, Gorai.013G251000, Gorai.011G098100, Gorai.010G107100, Gorai.010G076600, Gorai.013G018500, Gorai.002G256100, Gorai.009G224300, Gorai.008G050100, Gorai.004G008400, Gorai.002G107400, Gorai.001G087800, Gorai.003G100700, Gorai.009G040800, Gorai.012G077700, Gorai.011G245400, Gorai.013G162700, Gorai.003G062200, Gorai.009G021000, Gorai.001G022100,
Gorai.008G245700, Gorai.013G155600, Gorai.006G264900, Gorai.004G129500, Gorai.001G130600, Gorai.005G107700, Gorai.013G119700, Gorai.009G096200, Gorai.012G045700, Gorai.004G089200, Gorai.006G063700, Gorai.007G010700, Gorai.009G178300, Gorai.002G072700, Gorai.004G156600, Gorai.005G074600, Gorai.001G206000, Gorai.005G186900, Gorai.011G106100, Gorai.013G028800, Gorai.008G208800, Gorai.011G058500, Gorai.007G279800, Gorai.007G220000, Gorai.006G191800,
Gorai.009G309800, Gorai.002G059000, Gorai.011G002300, Gorai.007G160300, Gorai.009G430300, Gorai.006G120500, Gorai.005G072200, Gorai.010G249900, Gorai.011G284200, Gorai.004G148700, Gorai.005G022200, Gorai.012G085700, Gorai.005G195400, Gorai.007G156700, Gorai.010G037700, Gorai.009G409200, Gorai.006G050700, Gorai.003G186700, Gorai.007G084600, Gorai.008G065000, Gorai.006G105400, Gorai.011G045700, Gorai.005G265500, Gorai.002G177000, Gorai.005G242200,
Gorai.011G182100, Gorai.004G126100, Gorai.004G120200, Gorai.009G307300, Gorai.004G130300, Gorai.013G266800, Gorai.009G221700, Gorai.009G029300, Gorai.008G242700, Gorai.013G116700, Gorai.002G138100, Gorai.013G194800, Gorai.007G058500, Gorai.013G118600, Gorai.009G213400, Gorai.012G065200, Gorai.007G298200, Gorai.010G051900, Gorai.009G272300, Gorai.002G079000, Gorai.009G035400, Gorai.009G195100, Gorai.004G050600, Gorai.003G097300, Gorai.009G375100,
Gorai.007G056200, Gorai.009G220600, Gorai.009G422900
